AGORA2 Pseudomonas fluorescens F113: Benzoate degradation
Organism: Pseudomonas fluorescens F113
11 reactions and 18 genes.
Reactions are grouped by the subsystem they have in other AGORA2 strains.

1. 2-Oxo-2,5-dihydrofuran-5-acetate delta3-delat2-isomerase (25K5O2AI), EC 5.3.3.4
   Muconolactone ⇌ 5-Oxo-4,5-dihydrofuran-2-acetate  (cytoplasm)
   Genes: PSF113_RS45075
   MetaNetX MNXR3657

2. 3-oxoadipate enol-lactone hydrolase (OXOAEL), EC 3.1.1.24
   5-Oxo-4,5-dihydrofuran-2-acetate + H2O → 3-Oxoadipate + H+  (cytoplasm)
   Genes: PSF113_RS39200 or PSF113_RS37130
   MetaNetX MNXR4008

3. 4-oxalocrotonate tautomerase (2HMCOXT), EC 5.3.2.6
   2-Hydroxymuconate ⇌ 4-Oxalocrotonate  (cytoplasm)
   Genes: PSF113_RS55850 or PSF113_RS49355
   MetaNetX MNXR59574

4. protocatechuate 3,4-dioxygenase (34DCCBR), EC 1.13.11.3
   Protocatechuate + O2 → 3-Carboxy-cis,cis-muconate + 2 H+  (cytoplasm)
   Genes: PSF113_RS37115 or PSF113_RS57695 or PSF113_RS37110 or PSF113_RS57690
   MetaNetX MNXR4119

5. 2-Carboxy-2,5-dihydro-5-oxofuran-2-acetate lyase (decyclizing) (PCAB), EC 5.5.1.2
   2-Carboxy-2,5-dihydro-5-oxofuran-2-acetate ⇌ 3-Carboxy-cis,cis-muconate + H+  (cytoplasm)
   Genes: PSF113_RS37125
   MetaNetX MNXR3655

6. benzoate 1,2-dioxygenase (BZ12DOX), EC 1.14.12.10
   benzoate + H+ + NADH + O2 → cis-1,2-dihydroxycyclohexa-3,5-diene-1-carboxylate + NAD+  (cytoplasm)
   Genes: PSF113_RS45055 or PSF113_RS45060
   MetaNetX MNXR986

7. 1,2-dihydrodihydroxybenzoate dehydrogenase (BZDIOLDH), EC 1.3.1.25
   cis-1,2-dihydroxycyclohexa-3,5-diene-1-carboxylate + NAD+ → Catechol + CO2 + H+ + NADH  (cytoplasm)
   Genes: PSF113_RS45045
   MetaNetX MNXR989

8. catechol 1,2-dioxygenase (CATDOX), EC 1.13.11.1
   Catechol + O2 → cis,cis-Muconate + H+  (cytoplasm)
   Genes: PSF113_RS45070
   MetaNetX MNXR1048

9. muconate cycloisomerase (MUCCYCI), EC 5.5.1.1
   cis,cis-Muconate + H+ ⇌ mucolactone  (cytoplasm)
   Genes: PSF113_RS45080
   MetaNetX MNXR3656

10. Benzoate 1,2-dioxygenase, NADP (BZ12DOXy), EC 1.14.12.10
   benzoate + H+ + NADPH + O2 → cis-1,2-dihydroxycyclohexa-3,5-diene-1-carboxylate + NADP+  (cytoplasm)
   Genes: PSF113_RS45055 or PSF113_RS45060
   MetaNetX MNXR16233

11. 4-carboxymuconolactone decarboxylase (CMLDC), EC 4.1.1.44
   2-Carboxy-2,5-dihydro-5-oxofuran-2-acetate + H+ → 5-Oxo-4,5-dihydrofuran-2-acetate + CO2  (cytoplasm)
   Genes: PSF113_RS43555 or PSF113_RS34960 or PSF113_RS37135
   MetaNetX MNXR228

Genes: PSF113_RS45075, PSF113_RS55850, PSF113_RS49355, PSF113_RS37115, PSF113_RS57695, PSF113_RS37110, PSF113_RS57690, PSF113_RS45055, PSF113_RS45060, PSF113_RS45045, PSF113_RS45070, PSF113_RS43555, PSF113_RS34960, PSF113_RS37135, PSF113_RS45080, PSF113_RS39200, PSF113_RS37130, PSF113_RS37125